Protein glycosylation in Xiphorhynchus elegans

Class: Protein modification. Proteins placed by automatic annotation (unreviewed entries).

Member: alpha-1,6-mannosyl-glycoprotein 2-beta-N-acetylglucosaminyltransferase (EC 2.4.1.143). Genes: Mgat2 (XIPELE_R13929, A0A7L3PU95)
  an N(4)-{beta-D-GlcNAc-(1->2)-alpha-D-Man-(1->3)-[alpha-D-Man-(1->6)]-beta-D-Man-(1->4)-beta-D-GlcNAc-(1->4)-beta-D-GlcNAc}-L-asparaginyl-[protein] + UDP-N-acetyl-alpha-D-glucosamine = N(4)-{beta-D-GlcNAc-(1->2)-alpha-D-Man-(1->3)-[beta-D-GlcNAc-(1->2)-alpha-D-Man-(1->6)]-beta-D-Man-(1->4)-beta-D-GlcNAc-(1->4)-beta-D-GlcNAc}-L-asparaginyl-[protein] + UDP + H(+) [RHEA:12941]
Member: glycoprotein 6-alpha-L-fucosyltransferase (EC 2.4.1.68). Genes: Fut8 (XIPELE_R11070, A0A7L3PNA9)
  N(4)-{beta-D-GlcNAc-(1->2)-alpha-D-Man-(1->3)-[beta-D-GlcNAc-(1->2)-alpha-D-Man-(1->6)]-beta-D-Man-(1->4)-beta-D-GlcNAc-(1->4)-beta-D-GlcNAc}-L-asparaginyl-[protein] + GDP-beta-L-fucose = an N(4)-{beta-D-GlcNAc-(1->2)-alpha-D-Man-(1->3)-[beta-D-GlcNAc-(1->2)-alpha-D-Man-(1->6)]-beta-D-Man-(1->4)-beta-D-GlcNAc-(1->4)-[alpha-L-Fuc-(1->6)]-beta-D-GlcNAc}-L-asparaginyl-[protein] + GDP + H(+) [RHEA:12985]
Member: UDP-N-acetylglucosamine--dolichyl-phosphate N-acetylglucosaminephosphotransferase (EC 2.7.8.15). Genes: Dpagt1 (XIPELE_R01393, A0A7L3NVJ8)
  a di-trans,poly-cis-dolichyl phosphate + UDP-N-acetyl-alpha-D-glucosamine = an N-acetyl-alpha-D-glucosaminyl-diphospho-di-trans,poly-cis-dolichol + UMP [RHEA:13289]
Member: dolichyldiphosphatase (EC 3.6.1.43). Genes: Dolpp1 (XIPELE_R01487, A0A7L3P036)
  a di-trans,poly-cis-dolichyl diphosphate + H2O = a di-trans,poly-cis-dolichyl phosphate + phosphate + H(+) [RHEA:14385]
Member: xylosylprotein 4-beta-galactosyltransferase (EC 2.4.1.133). Genes: B4galt7 (XIPELE_R12021, A0A7L3PXT3)
  3-O-(beta-D-xylosyl)-L-seryl-[protein] + UDP-alpha-D-galactose = 3-O-(beta-D-galactosyl-(1->4)-beta-D-xylosyl)-L-seryl-[protein] + UDP + H(+) [RHEA:15297]
Member: N-acetylgalactosaminide beta-1,3-galactosyltransferase (EC 2.4.1.122). Genes: C1galt1 (XIPELE_R07972, A0A7L3PHX8)
  an N-acetyl-alpha-D-galactosaminyl derivative + UDP-alpha-D-galactose = a beta-D-galactosyl-(1->3)-N-acetyl-alpha-D-galactosaminyl derivative + UDP + H(+) [RHEA:15621]
Member: alpha-1,6-mannosyl-glycoprotein 6-beta-N-acetylglucosaminyltransferase (EC 2.4.1.155). Genes: Mgat5 (XIPELE_R12004, A0A7L3PG80)
  N(4)-{beta-D-GlcNAc-(1->2)-[beta-D-GlcNAc-(1->4)]-alpha-D-Man-(1->3)-[beta-D-GlcNAc-(1->2)-alpha-D-Man-(1->6)]-beta-D-Man-(1->4)-beta-D-GlcNAc-(1->4)-beta-D-GlcNAc}-L-asparaginyl-[protein] + UDP-N-acetyl-alpha-D-glucosamine = N(4)-{beta-D-GlcNAc-(1->2)-[beta-D-GlcNAc-(1->4)]-alpha-D-Man-(1->3)-[beta-D-GlcNAc-(1->2)-[beta-D-GlcNAc-(1->6)]-alpha-D-Man-(1->6)]-beta-D-Man-(1->4)-beta-D-GlcNAc-(1->4)-beta-D-GlcNAc}-L-asparaginyl-[protein] + UDP + H(+) [RHEA:16921]
Member: N-acetyllactosamine synthase (EC 2.4.1.90). Genes: B4galt4 (XIPELE_R04878, A0A7L3PHT7), B4galt1 (XIPELE_R05836, A0A7L3Q0S3)
  N-acetyl-D-glucosamine + UDP-alpha-D-galactose = beta-D-galactosyl-(1->4)-N-acetyl-D-glucosamine + UDP + H(+) [RHEA:17745]
Member: N-acetyllactosamine synthase (EC 2.4.1.90); neolactotriaosylceramide beta-1,4-galactosyltransferase (EC 2.4.1.275); beta-N-acetylglucosaminylglycopeptide beta-1,4-galactosyltransferase (EC 2.4.1.38). Genes: B4galt3_1 (XIPELE_R04963, A0A7L3PMN9)
  N-acetyl-D-glucosamine + UDP-alpha-D-galactose = beta-D-galactosyl-(1->4)-N-acetyl-D-glucosamine + UDP + H(+) [RHEA:17745]
  a beta-D-GlcNAc-(1->3)-beta-D-Gal-(1->4)-beta-D-Glc-(1<->1)-Cer(d18:1(4E)) + UDP-alpha-D-galactose = a neolactoside nLc4Cer(d18:1(4E)) + UDP + H(+) [RHEA:31499]
  an N-acetyl-beta-D-glucosaminyl derivative + UDP-alpha-D-galactose = a beta-D-galactosyl-(1->4)-N-acetyl-beta-D-glucosaminyl derivative + UDP + H(+) [RHEA:22932]
  a neolactoside IV(3)-beta-GlcNAc-nLc4Cer + UDP-alpha-D-galactose = a neolactoside nLc6Cer + UDP + H(+) [RHEA:62548]
  a beta-D-glucosylceramide + UDP-alpha-D-galactose = a beta-D-galactosyl-(1->4)-beta-D-glucosyl-(1<->1)-ceramide + UDP + H(+) [RHEA:62552]
Member: dolichyl-phosphate beta-D-mannosyltransferase (EC 2.4.1.83). Genes: Dpm1 (XIPELE_R07643, A0A7L3P5G5)
  a di-trans,poly-cis-dolichyl phosphate + GDP-alpha-D-mannose = a di-trans,poly-cis-dolichyl beta-D-mannosyl phosphate + GDP [RHEA:21184]
Member: dolichyl-diphosphooligosaccharide--protein glycotransferase (EC 2.4.99.18). Genes: Stt3b (XIPELE_R10134, A0A7L3NZJ6)
  a di-trans,poly-cis-dolichyl diphosphooligosaccharide + L-asparaginyl-[protein] = N(4)-(oligosaccharide-(1->4)-N-acetyl-beta-D-glucosaminyl-(1->4)-N-acetyl-beta-D-glucosaminyl)-L-asparaginyl-[protein] + a di-trans,poly-cis-dolichyl diphosphate + H(+) [RHEA:22980]
Member: galactosylgalactosylxylosylprotein 3-beta-glucuronosyltransferase (EC 2.4.1.135). Genes: B3gat1_0 (XIPELE_R00653, A0A7L3P3L3), B3gat2 (XIPELE_R11847, A0A7L3PHI3), B3gat1_1 (XIPELE_R08656, A0A7L3PJ58)
  3-O-(beta-D-galactosyl-(1->3)-beta-D-galactosyl-(1->4)-beta-D-xylosyl)-L-seryl-[protein] + UDP-alpha-D-glucuronate = 3-O-(beta-D-GlcA-(1->3)-beta-D-Gal-(1->3)-beta-D-Gal-(1->4)-beta-D-Xyl)-L-seryl-[protein] + UDP + H(+) [RHEA:24168]
Member: GDP-Man:Man2GlcNAc2-PP-dolichol alpha-1,6-mannosyltransferase (EC 2.4.1.257); GDP-Man:Man1GlcNAc2-PP-dolichol alpha-1,3-mannosyltransferase (EC 2.4.1.132). Genes: Alg2 (XIPELE_R07983, A0A7L3P941)
  an alpha-D-Man-(1->3)-beta-D-Man-(1->4)-beta-D-GlcNAc-(1->4)-alpha-D-GlcNAc-diphospho-di-trans,poly-cis-dolichol + GDP-alpha-D-mannose = an alpha-D-Man-(1->3)-[alpha-D-Man-(1->6)]-beta-D-Man-(1->4)-beta-D-GlcNAc-(1->4)-alpha-D-GlcNAc-diphospho-di-trans,poly-cis-dolichol + GDP + H(+) [RHEA:29519]
  a beta-D-Man-(1->4)-beta-D-GlcNAc-(1->4)-alpha-D-GlcNAc-diphospho-di-trans,poly-cis-dolichol + GDP-alpha-D-mannose = an alpha-D-Man-(1->3)-beta-D-Man-(1->4)-beta-D-GlcNAc-(1->4)-alpha-D-GlcNAc-diphospho-di-trans,poly-cis-dolichol + GDP + H(+) [RHEA:29515]
  a beta-D-Man-(1->4)-beta-D-GlcNAc-(1->4)-alpha-D-GlcNAc-diphospho-di-trans,poly-cis-dolichol + GDP-alpha-D-mannose = an alpha-D-Man-(1->6)-beta-D-Man-(1->4)-beta-D-GlcNAc-(1->4)-alpha-D-GlcNAc-diphospho-di-trans,poly-cis-dolichol + GDP + H(+) [RHEA:79023]
  an alpha-D-Man-(1->6)-beta-D-Man-(1->4)-beta-D-GlcNAc-(1->4)-alpha-D-GlcNAc-diphospho-di-trans,poly-cis-dolichol + GDP-alpha-D-mannose = an alpha-D-Man-(1->3)-[alpha-D-Man-(1->6)]-beta-D-Man-(1->4)-beta-D-GlcNAc-(1->4)-alpha-D-GlcNAc-diphospho-di-trans,poly-cis-dolichol + GDP + H(+) [RHEA:79027]
Member: GDP-Man:Man3GlcNAc2-PP-dolichol alpha-1,2-mannosyltransferase (EC 2.4.1.131). Genes: Alg11 (XIPELE_R12105, A0A7L3PD71)
  an alpha-D-Man-(1->3)-[alpha-D-Man-(1->6)]-beta-D-Man-(1->4)-beta-D-GlcNAc-(1->4)-alpha-D-GlcNAc-diphospho-di-trans,poly-cis-dolichol + 2 GDP-alpha-D-mannose = an alpha-D-Man-(1->2)-alpha-D-Man-(1->2)-alpha-D-Man-(1->3)-[alpha-D-Man-(1->6)]-beta-D-Man-(1->4)-beta-D-GlcNAc-(1->4)-alpha-D-GlcNAc-diphospho-di-trans,poly-cis-dolichol + 2 GDP + 2 H(+) [RHEA:29523]
Member: dolichyl-P-Man:Man5GlcNAc2-PP-dolichol alpha-1,3-mannosyltransferase (EC 2.4.1.258). Genes: Alg3 (XIPELE_R11144, A0A7L3NV67)
  an alpha-D-Man-(1->2)-alpha-D-Man-(1->2)-alpha-D-Man-(1->3)-[alpha-D-Man-(1->6)]-beta-D-Man-(1->4)-beta-D-GlcNAc-(1->4)-alpha-D-GlcNAc-diphospho-di-trans,poly-cis-dolichol + a di-trans,poly-cis-dolichyl beta-D-mannosyl phosphate = an alpha-D-Man-(1->2)-alpha-D-Man-(1->2)-alpha-D-Man-(1->3)-[alpha-D-Man-(1->3)-alpha-D-Man-(1->6)]-beta-D-Man-(1->4)-beta-D-GlcNAc-(1->4)-alpha-D-GlcNAc-diphospho-di-trans,poly-cis-dolichol + a di-trans,poly-cis-dolichyl phosphate + H(+) [RHEA:29527]
Member: dolichyl-P-Man:Man7GlcNAc2-PP-dolichol alpha-1,6-mannosyltransferase (EC 2.4.1.260). Genes: Alg12 (XIPELE_R11757, A0A7L3PDK9)
  an alpha-D-Man-(1->2)-alpha-D-Man-(1->2)-alpha-D-Man-(1->3)-[alpha-D-Man-(1->2)-alpha-D-Man-(1->3)-alpha-D-Man-(1->6)]-beta-D-Man-(1->4)-beta-D-GlcNAc-(1->4)-alpha-D-GlcNAc-diphospho-di-trans,poly-cis-dolichol + a di-trans,poly-cis-dolichyl beta-D-mannosyl phosphate = an alpha-D-Man-(1->2)-alpha-D-Man-(1->2)-alpha-D-Man-(1->3)-[alpha-D-Man-(1->2)-alpha-D-Man-(1->3)-[alpha-D-Man-(1->6)]-alpha-D-Man-(1->6)]-beta-D-Man-(1->4)-beta-D-GlcNAc-(1->4)-alpha-D-GlcNAc-diphospho-di-trans,poly-cis-dolichol + a di-trans,poly-cis-dolichyl phosphate + H(+) [RHEA:29535]
Member: glucosylceramide beta-1,4-galactosyltransferase (EC 2.4.1.274). Genes: B4galt5 (XIPELE_R07255, A0A7L3NW06), B4galt6 (XIPELE_R07888, A0A7L3PBF5)
  a beta-D-glucosyl-(1<->1')-N-acylsphing-4-enine + UDP-alpha-D-galactose = a beta-D-Gal-(1->4)-beta-D-Glc-(1<->1)-Cer(d18:1(4E)) + UDP + H(+) [RHEA:31495]
Member: protein O-mannose beta-1,4-N-acetylglucosaminyltransferase (EC 2.4.1.312). Genes: Pomgnt2 (XIPELE_R09632, A0A7L3PBA2)
  3-O-(alpha-D-mannosyl)-L-threonyl-[protein] + UDP-N-acetyl-alpha-D-glucosamine = 3-O-(N-acetyl-beta-D-glucosaminyl-(1->4)-alpha-D-mannosyl)-L-threonyl-[protein] + UDP + H(+) [RHEA:37663]
Member. Genes: B4gat1 (XIPELE_R01242, A0A7L3PWV3)
  3-O-[beta-D-Xyl-(1->4)-Rib-ol-P-Rib-ol-P-3-beta-D-GalNAc-(1->3)-beta-D-GlcNAc-(1->4)-(O-6-P-alpha-D-Man)]-Thr-[protein] + UDP-alpha-D-glucuronate = 3-O-[beta-D-GlcA-(1->3)-beta-D-Xyl-(1->4)-Rib-ol-P-Rib-ol-P-3-beta-D-GalNAc-(1->3)-beta-D-GlcNAc-(1->4)-(O-6-P-alpha-D-Man)]-Thr-[protein] + UDP + H(+) [RHEA:46860]
Member: polypeptide N-acetylgalactosaminyltransferase (EC 2.4.1.41). Genes: Galnt3 (XIPELE_R08492, A0A7L3NT06), Galnt2 (XIPELE_R03871, A0A7L3NXF0), Galnt10 (XIPELE_R05904, A0A7L3P6Z7), Galnt14 (XIPELE_R10354, A0A7L3P8Q9), Galnt11 (XIPELE_R09137, A0A7L3PC65), Galntl6 (XIPELE_R05297, A0A7L3PUT5), Galnt7 (XIPELE_R06141, A0A7L3Q2D8)
  L-threonyl-[protein] + UDP-N-acetyl-alpha-D-galactosamine = a 3-O-[N-acetyl-alpha-D-galactosaminyl]-L-threonyl-[protein] + UDP + H(+) [RHEA:52424]
  L-seryl-[protein] + UDP-N-acetyl-alpha-D-galactosamine = a 3-O-[N-acetyl-alpha-D-galactosaminyl]-L-seryl-[protein] + UDP + H(+) [RHEA:23956]
Member: D-ribitol-5-phosphate cytidylyltransferase (EC 2.7.7.40). Genes: Ispd (XIPELE_R06189, A0A7L3P1Y4)
  D-ribulose 5-phosphate + CTP + H(+) = CDP-D-ribulose + diphosphate [RHEA:53612]
  D-ribose 5-phosphate + CTP + H(+) = CDP-D-ribose + diphosphate [RHEA:53872]
  D-ribitol 5-phosphate + CTP + H(+) = CDP-L-ribitol + diphosphate [RHEA:12456]
Member. Genes: Pomgnt1 (XIPELE_R08550, A0A7L3P166)
  3-O-(alpha-D-mannosyl)-L-threonyl-[protein] + UDP-N-acetyl-alpha-D-glucosamine = 3-O-(N-acetyl-beta-D-glucosaminyl-(1->2)-alpha-D-mannosyl)-L-threonyl-[protein] + UDP + H(+) [RHEA:54128]
Member. Genes: Fut7 (XIPELE_R01333, A0A7L3PLV6)
  an N-acetyl-alpha-neuraminyl-(2->3)-beta-D-galactosyl-(1->4)-N-acetyl-beta-D-glucosaminyl derivative + GDP-beta-L-fucose = an alpha-Neu5Ac-(2->3)-beta-D-Gal-(1->4)-[alpha-L-Fuc-(1->3)]-beta-D-GlcNAc derivative + GDP + H(+) [RHEA:56076]
Member: 4-galactosyl-N-acetylglucosaminide 3-alpha-L-fucosyltransferase (EC 2.4.1.152). Genes: Fut9 (XIPELE_R14081, A0A7L3P7X1)
  an N-acetyl-alpha-neuraminyl-(2->3)-beta-D-galactosyl-(1->4)-N-acetyl-beta-D-glucosaminyl derivative + GDP-beta-L-fucose = an alpha-Neu5Ac-(2->3)-beta-D-Gal-(1->4)-[alpha-L-Fuc-(1->3)]-beta-D-GlcNAc derivative + GDP + H(+) [RHEA:56076]
  a beta-D-galactosyl-(1->4)-N-acetyl-beta-D-glucosaminyl derivative + GDP-beta-L-fucose = a beta-D-galactosyl-(1->4)-[alpha-L-fucosyl-(1->3)]-N-acetyl-beta-D-glucosaminyl derivative + GDP + H(+) [RHEA:14257]
  an alpha-Neu5Ac-(2->3)-beta-D-Gal-(1->4)-beta-D-GlcNAc-(1->3)-beta-D-Gal-(1->4)-beta-D-GlcNAc derivative + GDP-beta-L-fucose = an alpha-Neu5Ac-(2->3)-beta-D-Gal-(1->4)-beta-D-GlcNAc-(1->3)-beta-D-Gal-(1->4)-[alpha-L-Fuc-(1->3)]-beta-D-GlcNAc derivative + GDP + H(+) [RHEA:68044]
  a neolactoside nLc4Cer + GDP-beta-L-fucose = a neolactoside III(3)-alpha-Fuc-nLc4Cer + GDP + H(+) [RHEA:48376]
  beta-D-Gal-(1->4)-beta-D-GlcNAc-(1->3)-beta-D-Gal-(1->4)-D-Glc + GDP-beta-L-fucose = beta-D-Gal-(1->4)-[alpha-L-Fuc-(1->3)]-beta-D-GlcNAc-(1->3)-beta-D-Gal-(1->4)-D-Glc + GDP + H(+) [RHEA:77187]
  alpha-D-galactosyl-(1->3)-beta-D-galactosyl-(1->4)-N-acetyl-beta-D-glucosaminyl-(1->3)-beta-D-galactosyl-(1->4)-beta-D-glucosyl-(1<->1')-ceramide + GDP-beta-L-fucose = a neolactoside IV(3)-alpha-Gal,III(3)-alpha-Fuc-nLc4Cer + GDP + H(+) [RHEA:48380]
  an alpha-L-Fuc-(1->2)-beta-D-Gal-(1->4)-beta-D-GlcNAc derivative + GDP-beta-L-fucose = an alpha-L-Fuc-(1->2)-beta-D-Gal-(1->4)-[alpha-L-Fuc-(1->3)]-beta-D-GlcNAc derivative + GDP + H(+) [RHEA:77191]
  alpha-N-glycoloylneuraminosyl-(2->3)-beta-D-galactosyl-(1->4)-N-acetyl-beta-D-glucosaminyl-(1->3)-beta-D-galactosyl-(1->4)-N-acetyl-beta-D-glucosaminyl-(1->3)-beta-D-galactosyl-(1->4)-beta-D-glucosyl-(1<->1')-ceramide + GDP-beta-L-fucose = alpha-N-glycoloylneuraminosyl-(2->3)-beta-D-galactosyl-(1->4)-N-acetyl-beta-D-glucosaminyl-(1->3)-beta-D-galactosyl-(1->4)-[alpha-L-fucosyl-(1->3)]-N-acetyl-beta-D-glucosaminyl-(1->3)-beta-D-galactosyl-(1->4)-beta-D-glucosyl-(1<->1')-ceramide + GDP + H(+) [RHEA:48388]
Member. Genes: Uggt1 (XIPELE_R04593, A0A7L3PDP7)
  N(4)-(alpha-D-Man-(1->2)-alpha-D-Man-(1->2)-alpha-D-Man-(1->3)-[alpha-D-Man-(1->2)-alpha-D-Man-(1->3)-[alpha-D-Man-(1->2)-alpha-D-Man-(1->6)]-alpha-D-Man-(1->6)]-beta-D-Man-(1->4)-beta-D-GlcNAc-(1->4)-beta-D-GlcNAc)-L-asparaginyl-[protein] (N-glucan mannose isomer 9A1,2,3B1,2,3) + UDP-alpha-D-glucose = N(4)-(alpha-D-Glc-(1->3)-alpha-D-Man-(1->2)-alpha-D-Man-(1->2)-alpha-D-Man-(1->3)-[alpha-D-Man-(1->2)-alpha-D-Man-(1->3)-[alpha-D-Man-(1->2)-alpha-D-Man-(1->6)]-alpha-D-Man-(1->6)]-beta-D-Man-(1->4)-beta-D-GlcNAc-(1->4)-beta-D-GlcNAc)-L-asparaginyl-[protein] + UDP + H(+) [RHEA:61304]
Member: peptide-O-fucosyltransferase (EC 2.4.1.221). Genes: Fut11 (XIPELE_R11325, A0A7L3P4B5), Pofut1 (XIPELE_R12661, A0A7L3PIX0), Fut10 (XIPELE_R11064, A0A7L3PL79)
  L-threonyl-[protein] + GDP-beta-L-fucose = 3-O-(alpha-L-fucosyl)-L-threonyl-[protein] + GDP + H(+) [RHEA:70491]
  L-seryl-[protein] + GDP-beta-L-fucose = 3-O-(alpha-L-fucosyl)-L-seryl-[protein] + GDP + H(+) [RHEA:63644]
Member: polyprenal reductase (EC 1.3.1.94); 3-oxo-5alpha-steroid 4-dehydrogenase (NADP(+)) (EC 1.3.1.22). Genes: Srd5a3 (XIPELE_R01529, A0A7L3NUY0)
  a di-trans,poly-cis-dolichal + NADP(+) = a di-trans,poly-cis-polyprenal + NADPH + H(+) [RHEA:80727]
  a 3-oxo-5alpha-steroid + NADP(+) = a 3-oxo-Delta(4)-steroid + NADPH + H(+) [RHEA:54384]
  androst-4-ene-3,17-dione + NADPH + H(+) = 5alpha-androstan-3,17-dione + NADP(+) [RHEA:50816]
  17beta-hydroxy-5alpha-androstan-3-one + NADP(+) = testosterone + NADPH + H(+) [RHEA:50820]
Other members. Genes: Ext1 (XIPELE_R05379, A0A7L3NTT0), Rpn1 (XIPELE_R07113, A0A7L3NXQ6), Tmtc2 (XIPELE_R13880, A0A7L3P0C9), Galnt4 (XIPELE_R13946, A0A7L3P249), Galnt9 (XIPELE_R13586, A0A7L3P5S3), Tusc3 (XIPELE_R09404, A0A7L3P622), Alg9 (XIPELE_R02418, A0A7L3P9P0), Galnt1 (XIPELE_R03467, A0A7L3PB82), Rpn2 (XIPELE_R13490, A0A7L3PBX2), Alg8 (XIPELE_R05552, A0A7L3PCJ5), Ostc (XIPELE_R00968, A0A7L3PEG2), Dad1 (XIPELE_R08367, A0A7L3PGK9), Ogt (XIPELE_R12579, A0A7L3PGU0), Magt1 (XIPELE_R03396, A0A7L3PHG4), Dpm2 (XIPELE_R01820, A0A7L3PJC2), Tmtc4 (XIPELE_R05039, A0A7L3PKC4), B4galt2 (XIPELE_R06952, A0A7L3PM12), B4galt3_0 (XIPELE_R08655, A0A7L3PN10), Pomt2 (XIPELE_R09108, A0A7L3PPD0), Dpm3 (XIPELE_R13993, A0A7L3PU62), Tmtc3 (XIPELE_R08258, A0A7L3PV04), Ddost_0 (XIPELE_R05200, A0A7L3PVM8), Ddost_1 (XIPELE_R14588, A0A7L3PXD6)
